Organism: Blastopirellula marina. Proteins placed by automatic annotation (unreviewed entries).

Member: phosphatidylglycerol--prolipoprotein diacylglyceryl transferase (EC 2.5.1.145). Genes: lgt (C5Y98_19370, A0A2S8FIP9), lgt (C5Y83_17055, A0A2S8FL36), lgt (C5Y98_14730, A0A2S8FSP3), lgt (C5Y96_08965, A0A2S8FUJ1), lgt (C5Y93_08760, A0A2S8GQC5), lgt (C5Y93_00980, A0A2S8GUB0)
  L-cysteinyl-[prolipoprotein] + a 1,2-diacyl-sn-glycero-3-phospho-(1'-sn-glycerol) = an S-1,2-diacyl-sn-glyceryl-L-cysteinyl-[prolipoprotein] + sn-glycerol 1-phosphate + H(+) [RHEA:56712]

Pathway: lipoprotein biosynthesis (diacylglyceryl transfer) (protein modification) in Blastopirellula marina.
